Organism: Thellungiella parvula
Source: PlantRegMap
Method: promoter motif matches that lie in conserved elements or pass the FunTFBS conservation filter

Targets with a functional binding site (FunTFBS) (130):
Tp1g00670, Tp1g08320, Tp1g08330, Tp1g08560, Tp1g10700, Tp1g12900, Tp1g13990, Tp1g15870, Tp1g19160, Tp1g21190, Tp1g21450, Tp1g22660, Tp1g24250, Tp1g29670, Tp2g01320, Tp2g02180, Tp2g04750, Tp2g05390, Tp2g10970, Tp2g13340, Tp2g14170, Tp2g14740, Tp2g16570, Tp2g21200, Tp2g21940,
Tp2g24030, Tp2g24040, Tp2g25240, Tp2g26440, Tp2g29090, Tp3g03090, Tp3g05030, Tp3g06520, Tp3g06530, Tp3g06690, Tp3g06800, Tp3g07150, Tp3g07380, Tp3g08840, Tp3g09110, Tp3g09120, Tp3g10530, Tp3g11440, Tp3g13310, Tp3g13790, Tp3g16050, Tp3g17590, Tp3g17760, Tp3g18510, Tp3g19430,
Tp3g19980, Tp3g20630, Tp3g22040, Tp3g27580, Tp3g29900, Tp3g32980, Tp4g00930, Tp4g05100, Tp4g10690, Tp4g15850, Tp4g17870, Tp4g20350, Tp4g20360, Tp4g21020, Tp4g22630, Tp4g23270, Tp4g23920, Tp4g24630, Tp4g26990, Tp4g27920, Tp4g27950, Tp4g28120, Tp5g00350, Tp5g00550, Tp5g02620,
Tp5g02940, Tp5g04320, Tp5g04370, Tp5g04780, Tp5g05700, Tp5g05900, Tp5g06440, Tp5g06570, Tp5g07340, Tp5g08400, Tp5g08740, Tp5g12520, Tp5g14830, Tp5g17420, Tp5g23190, Tp5g23680, Tp5g27350, Tp5g28110, Tp5g29190, Tp5g30460, Tp5g30870, Tp5g32640, Tp5g32650, Tp6g02100, Tp6g04570,
Tp6g05530, Tp6g07500, Tp6g14780, Tp6g15710, Tp6g25200, Tp6g27470, Tp6g30690, Tp6g30990, Tp6g32730, Tp6g33000, Tp6g34050, Tp6g34060, Tp6g34390, Tp6g34750, Tp6g34760, Tp6g35170, Tp6g38190, Tp7g03850, Tp7g16770, Tp7g21140, Tp7g22080, Tp7g22450, Tp7g24700, Tp7g30300, Tp7g31970,
Tp7g33030, Tp7g33170, Tp7g33830, Tp7g33930, Tp7g33940

Targets with a motif in a conserved element (164):
Tp6g30390, Tp7g16350, Tp3g32810, Tp6g37230, Tp2g28770, Tp6g37170, Tp6g28470, Tp2g21240, Tp7g19720, Tp5g30370, Tp1g09480, Tp6g01540, Tp5g19610, Tp3g16620, Tp3g12170, Tp2g16240, Tp7g33110, Tp6g21080, Tp6g01880, Tp5g25910, Tp4g02480, Tp5g22580, Tp3g15370, Tp6g03980, Tp1g15280,
Tp4g15760, Tp7g28650, Tp7g24710, Tp3g02120, Tp7g23520, Tp6g30160, Tp6g29240, Tp7g35550, Tp7g22720, Tp7g33360, Tp5g27150, Tp4g05710, Tp1g08300, Tp4g26840, Tp3g00700, Tp3g09170, Tp6g16110, Tp3g13840, Tp7g36270, Tp1g27510, Tp4g22600, Tp6g19260, Tp6g20330, Tp7g07700, Tp1g13810,
Tp4g22610, Tp2g24180, Tp4g22090, Tp1g05410, Tp3g11220, Tp5g00600, Tp4g02660, Tp6g15100, Tp5g13920, Tp1g06890, Tp6g00300, Tp6g00530, Tp2g11840, Tp7g23650, Tp6g23190, Tp6g36180, Tp5g01870, Tp2g27600, Tp6g25120, Tp5g03370, Tp1g11570, Tp3g15930, Tp6g31830, Tp5g07800, Tp5g14700,
Tp7g06890, Tp4g01280, Tp1g01710, Tp4g14130, Tp3g08560, Tp5g02110, Tp4g22100, Tp1g01140, Tp1g30260, Tp4g19860, Tp1g09400, Tp4g16210, Tp5g12580, Tp2g15320, Tp2g11900, Tp4g14140, Tp6g22880, Tp7g23300, Tp6g29230, Tp5g08890, Tp2g11810, Tp2g19170, Tp7g25190, Tp5g31850, Tp5g34360,
Tp2g12370, Tp2g18840, Tp1g28770, Tp7g00170, Tp5g26740, Tp6g30150, Tp5g11730, Tp5g14720, Tp4g11640, Tp7g33640, Tp3g06120, Tp6g32590, Tp5g01880, Tp2g23180, Tp3g01620, Tp7g36880, Tp2g29570, Tp5g24850, Tp1g03860, Tp1g02450, Tp6g22780, Tp1g08990, Tp3g01180, Tp2g28290, Tp6g19250,
Tp1g40280, Tp6g40490, Tp1g18530, Tp1g21680, Tp3g30510, Tp7g31110, Tp6g14980, Tp2g09640, Tp7g17070, Tp1g39610, Tp7g01430, Tp5g10320, Tp2g16450, Tp1g07880, Tp7g16600, Tp4g01040, Tp1g11870, Tp5g03960, Tp3g14760, Tp4g20430, Tp1g36630, Tp6g27330, Tp6g32580, Tp1g19440, Tp6g19470,
Tp1g27600, Tp3g32490, Tp5g06490, Tp4g20380, Tp4g15290, Tp3g12640, Tp3g31520, Tp4g17810, Tp5g14280, Tp5g22470, Tp6g27940, Tp6g03320, Tp7g15110, Tp2g27180

Regulon: Tp7g13320 targets
